Type IV secretion system in Halothiobacillus neapolitanus c2

Genome GCF_000024765.1 (Gammaproteobacteria); 11 of 18 orthologous groups present.

- VirB1, Type IV secretion system lytic transglycosylase VirB1 (COG6031): HNEAP_RS08050 (WP_012824471.1, 177 aa)
- VirB2, Type IV secretion/DNA transfer system pilin VirB2/TrbC (COG3838): HNEAP_RS08095 (WP_012824481.1, 139 aa)
- VirB4, Type IV secretion system ATPase VirB4 (COG3451): HNEAP_RS08085 (WP_012824479.1, 819 aa)
- VirB9, Type IV secretion/DNA transfer system protein VirB9/TraO/TrbG/CagX (COG3504): HNEAP_RS08310 (WP_012824525.1, 338 aa)
- VirB10, Type IV secretion/DNA transfer system protein VirB10/TraF (COG2948): HNEAP_RS12300 (WP_012824526.1, 439 aa)
- VirD2, Type IV secretion/DNA transfer system DNA endonuclease (relaxase) VirD2 (COG3843): HNEAP_RS08205 (WP_166635994.1, 376 aa)
- VirD4, Type IV secretion/DNA transfer system ATPase VirD4/TraG/TraD (COG3505): HNEAP_RS08235 (WP_012824509.1, 823 aa)
- TraF, Type IV secretion/DNA transfer system protease TraF (COG4959): HNEAP_RS12285 (WP_012824475.1, 177 aa)
- TrbD, Type IV secretion/DNA transfer system protein TrbD, VirB3/TrbD family (COG5268): HNEAP_RS08090 (WP_012824480.1, 98 aa)
- TrbF, Type IV secretion/DNA transfer system protein TrbF, VirB8/TrbF family (COG3701): HNEAP_RS08305 (WP_012824524.1, 229 aa)
- TrbL, Type IV secretion/DNA transfer system protein TrbL, VirB6//TrbL family (COG3846): HNEAP_RS08070 (WP_012824476.1, 493 aa)
Not found in this genome: VirB3 (COG3702), VirB5 (COG6032), VirB6 (COG3704), VirB7 (COG6033), VirB8 (COG3736), VirB11 (COG0630), VirJ (COG3946)
